DNA replication in Bifidobacterium callimiconis

Class: Genetic information processing. Proteins placed by automatic annotation (unreviewed entries).

Member: ribonucleoside-diphosphate reductase (EC 1.17.4.1). Genes: D2E23_1060 (A0A430FE86), D2E23_1062 (A0A430FEG1)
  a 2'-deoxyribonucleoside 5'-diphosphate + [thioredoxin]-disulfide + H2O = a ribonucleoside 5'-diphosphate + [thioredoxin]-dithiol [RHEA:23252]
